Trehalose biosynthesis in Vreelandella glaciei

Class: Glycan biosynthesis. Proteins placed by automatic annotation (unreviewed entries).

Other members. Genes: treZ (HZS80_15405, A0A7Z0LUV1)
